# beta-Lactam resistance - Ignatzschineria larvae
KEGG pathway ilv01501
Organism: Ignatzschineria larvae (Prokaryotes > Bacteria > other Gammaproteobacteria > Ignatzschineria)
The steps and any description are KEGG's general ones. This genome's genes are matched to them by orthology.
Only part of this genome's gene assignments is listed here.
Class: Human Diseases > Drug resistance: antimicrobial

[Interactions and regulation (reference wiring, genes placed by orthology)]
beta-Lactam antibiotics inhibits mrdA and WMO13_00150 [acrA].

[Genes]
nagZ (WMO13_02375): beta-N-acetylhexosaminidase [K01207; EC 3.2.1.52]
WMO13_00150: efflux RND transporter periplasmic adaptor subunit [K03585]
mrdA (WMO13_03130): penicillin-binding protein 2 [K05515; EC 3.4.16.4]
